MapMan bin: Lipid metabolism > glycerolipid biosynthesis > phosphatidylethanolamine > CDP-ethanolamine pathway > serine decarboxylase
Species: Cenchrus purpureus
Database: MapMan bin assignment (PLAZA 5.0)
Identifier: 5.2.4.1.1
Parent bin: Lipid metabolism > glycerolipid biosynthesis > phosphatidylethanolamine > CDP-ethanolamine pathway

Genes assigned to this bin (3):
- GWHGAORA059359
- GWHGAORA046353
- GWHGAORA023926
